Protein modification > glycosylation > N-linked glycosylation > complex N-glycan maturation > class-II alpha-mannosidase II
Schrenkiella parvula, MapMan bin assignment (PLAZA 5.0)

Identifier: 18.1.1.6.4
Parent bin: Protein modification > glycosylation > N-linked glycosylation > complex N-glycan maturation

Genes assigned to this bin (1):
- Sp6g29100
